Other types of O-glycan biosynthesis - Populus alba (white poplar)
KEGG pathway palz00514
Organism: Populus alba (white poplar) (Eukaryotes > Plants > Eudicots > Willow family)
The steps and any description are KEGG's general ones. This genome's genes are matched to them by orthology.
Class: Metabolism > Glycan biosynthesis and metabolism

O-linked glycosylation is the attachment of monosaccharides to the hydroxyl groups of amino acids, mostly serine and threonine, and is found in eukaryotes, archaea and bacteria. O-glycans exhibit diverse types of modifications where the innermost monosaccharide is N-acetylgalactosamine (map00512), mannose in mammals (map00515), and others (this map) including N-acetylglucosamine, fucose, glucose, galactose, mannose in yeast and arabinose in plants.

## Reactions
- GDP-L-fucose + [Protein]-L-serine <=> GDP + G13052 (R09295, EC 2.4.1.221). Catalysed by peptide-O-fucosyltransferase: 118037909, 118062845.
- UDP-N-acetyl-D-glucosamine + [Protein]-L-serine <=> UDP + G12573 (R09304, EC 2.4.1.255). Catalysed by protein O-GlcNAc transferase: 118030647, 118036455, 118038422, 118046751.

## Other genes on the map
- 118062737: peptidyl serine alpha-galactosyltransferase [K20781; EC 2.4.1.-]
- 118027626: hydroxyproline O-arabinosyltransferase RDN1-like [K20782; EC 2.4.2.58]
- 118050125: hydroxyproline O-arabinosyltransferase 1-like [K20782; EC 2.4.2.58]
- 118054234: hydroxyproline O-arabinosyltransferase 3-like [K20782; EC 2.4.2.58]
- 118055542: hydroxyproline O-arabinosyltransferase RDN1-like [K20782; EC 2.4.2.58]
- 118061251: hydroxyproline O-arabinosyltransferase 3-like [K20782; EC 2.4.2.58]
- 118050089: arabinosyltransferase [K20784; EC 2.4.2.-]
